Isopentenyl diphosphate biosynthesis via DXP pathway in Marinomonas hwangdonensis

Class: Isoprenoid biosynthesis. Proteins placed by automatic annotation (unreviewed entries).

Sub-pathway: isopentenyl diphosphate from 1-deoxy-D-xylulose 5-phosphate
Step 1 of 6: 1-deoxy-D-xylulose-5-phosphate reductoisomerase (EC 1.1.1.267). Genes: dxr (EBI00_13070, A0A3M8Q2Y0)
  2-C-methyl-D-erythritol 4-phosphate + NADP(+) = 1-deoxy-D-xylulose 5-phosphate + NADPH + H(+) [RHEA:13717]
Step 2 of 6: 2-C-methyl-D-erythritol 4-phosphate cytidylyltransferase (EC 2.7.7.60). Genes: ispD (EBI00_13170, A0A3M8Q304)
  2-C-methyl-D-erythritol 4-phosphate + CTP + H(+) = 4-CDP-2-C-methyl-D-erythritol + diphosphate [RHEA:13429]
Step 3 of 6: 4-(cytidine 5'-diphospho)-2-C-methyl-D-erythritol kinase (EC 2.7.1.148). Genes: ispE (EBI00_01370, A0A3M8Q9M7)
  4-CDP-2-C-methyl-D-erythritol + ATP = 4-CDP-2-C-methyl-D-erythritol 2-phosphate + ADP + H(+) [RHEA:18437]
Step 4 of 6: 2-C-methyl-D-erythritol 2,4-cyclodiphosphate synthase (EC 4.6.1.12). Genes: ispF (EBI00_13175, A0A3M8Q180)
  4-CDP-2-C-methyl-D-erythritol 2-phosphate = 2-C-methyl-D-erythritol 2,4-cyclic diphosphate + CMP [RHEA:23864]
Step 5 of 6: (E)-4-hydroxy-3-methylbut-2-enyl-diphosphate synthase (flavodoxin) (EC 1.17.7.3). Genes: ispG (EBI00_12690, A0A3M8PZ98)
  (2E)-4-hydroxy-3-methylbut-2-enyl diphosphate + oxidized [flavodoxin] + H2O + 2 H(+) = 2-C-methyl-D-erythritol 2,4-cyclic diphosphate + reduced [flavodoxin] [RHEA:43604]
Step 6 of 6: 4-hydroxy-3-methylbut-2-enyl diphosphate reductase (EC 1.17.7.4). Genes: ispH (EBI00_14860, A0A3M8PXJ6)
  dimethylallyl diphosphate + 2 oxidized [2Fe-2S]-[ferredoxin] + H2O = (2E)-4-hydroxy-3-methylbut-2-enyl diphosphate + 2 reduced [2Fe-2S]-[ferredoxin] + 2 H(+) [RHEA:24825]
  isopentenyl diphosphate + 2 oxidized [2Fe-2S]-[ferredoxin] + H2O = (2E)-4-hydroxy-3-methylbut-2-enyl diphosphate + 2 reduced [2Fe-2S]-[ferredoxin] + 2 H(+) [RHEA:24488]
